Folate biosynthesis - Anaerolinea thermophila
KEGG pathway atm00790
Organism: Anaerolinea thermophila (Prokaryotes > Bacteria > Chloroflexota > Anaerolinea)
The steps and any description are KEGG's general ones. This genome's genes are matched to them by orthology.
Class: Metabolism > Metabolism of cofactors and vitamins

Molybdenum cofactor biosynthesis, GTP => molybdenum cofactor (module M00880, partly present)
1) GTP => (8S)-3',8-Cyclo-7,8-dihydroguanosine 5'-triphosphate. GTP + S-Adenosyl-L-methionine + Reduced acceptor <=> (8S)-3',8-Cyclo-7,8-dihydroguanosine 5'-triphosphate + 5'-Deoxyadenosine + L-Methionine + Acceptor (R09394, EC 4.1.99.22). Catalysed by GTP 3',8-cyclase: moaA (ANT_19830).
2) (8S)-3',8-Cyclo-7,8-dihydroguanosine 5'-triphosphate => Precursor Z. (8S)-3',8-Cyclo-7,8-dihydroguanosine 5'-triphosphate + H2O <=> Precursor Z + Diphosphate (R11372, EC 4.6.1.17). Catalysed by cyclic pyranopterin monophosphate synthase: moaC (ANT_22480).
3) Precursor Z => Molybdopterin. Precursor Z + 2 Thiocarboxy-[sulfur-carrier protein] <=> Molybdopterin + 2 Sulfur-carrier protein (R09395, EC 2.8.1.12). Catalysed by MoaE-MoaD fusion protein: moaD_moaE (ANT_22470).
4) Molybdopterin => Adenylated molybdopterin. Reaction R09726. No gene is listed for this step.
5) Adenylated molybdopterin => Molybdoenzyme molybdenum cofactor. Adenylated molybdopterin + Molybdate <=> Molybdoenzyme molybdenum cofactor + AMP + H2O (R09735, EC 2.10.1.1). Catalysed by molybdopterin molybdotransferase: moeA (ANT_16690), moeA (ANT_04230), ANT_04250.

Further reactions
- Dihydropteroate => Dihydrofolate. ATP + Dihydropteroate + L-Glutamate <=> ADP + Orthophosphate + Dihydrofolate (R02237, EC 6.3.2.12, 6.3.2.17). Catalysed by dihydrofolate synthase / folylpolyglutamate synthase: folC (ANT_15320).
- Tetrahydrofolate <=> THF-L-glutamate. ATP + Tetrahydrofolate + L-Glutamate <=> ADP + Orthophosphate + THF-L-glutamate (R00942, EC 6.3.2.17). Catalysed by dihydrofolate synthase / folylpolyglutamate synthase: folC.
- Molybdoenzyme molybdenum cofactor => Guanylyl molybdenum cofactor. Molybdoenzyme molybdenum cofactor + GTP <=> Guanylyl molybdenum cofactor + Diphosphate (R11581, EC 2.7.7.77). Catalysed by molybdenum cofactor guanylyltransferase: mobA (ANT_29910).
- Molybdoenzyme molybdenum cofactor => Cytidylyl molybdenum cofactor. Molybdoenzyme molybdenum cofactor + CTP <=> Cytidylyl molybdenum cofactor + Diphosphate (R11582, EC 2.7.7.76). Catalysed by molybdenum cofactor cytidylyltransferase: ANT_14530, ANT_15370.
- THF-polyglutamate <=> THF-polyglutamate. ATP + THF-polyglutamate(n) + L-Glutamate <=> ADP + Orthophosphate + THF-polyglutamate(n+1) (R04241, EC 6.3.2.17). Catalysed by dihydrofolate synthase / folylpolyglutamate synthase: folC.
